Organism: Methanotorris igneus Kol 5, genome GCF_000214415.1 (Euryarchaeota); 1 of 12 orthologous groups of one pathway present.

- AtpE, FoF1-type ATP synthase, membrane subunit c/Archaeal/vacuolar-type H+-ATPase, subunit K (COG0636; EC 7.1.2.2): METIG_RS03070 (WP_013798779.1, 222 aa)
Not found in this genome: AtpA (COG0056), AtpD (COG0055), AtpG (COG0224), AtpH (COG0712), AtpC (COG0355), AtpB (COG0356), AtpF (COG0711), AtpI (COG3312), AtpZ (COG5336), Atp1 (COG5756), AtpR (COG5757)

Pathway or system: FoF1-type ATP synthase.
